Complex: Predicted complex AARS1-IDH2-TCEA1-VRK1
Organism: Homo sapiens
Complex Portal accession: CPX-22057

Components:
1. TCEA1 (Transcription elongation factor A protein 1, UniProt P23193)
2. IDH2 (Isocitrate dehydrogenase [NADP], mitochondrial, UniProt P48735)
3. AARS1 (Alanine--tRNA ligase, cytoplasmic, UniProt P49588)
4. VRK1 (Serine/threonine-protein kinase VRK1, UniProt Q99986)

hu.MAP: huMAP3_09323.1
Evidence: machine learning method evidence used in automatic assertion (ECO:0008004)